Organism: Colletotrichum chlorophyti. Proteins placed by automatic annotation (unreviewed entries).

Sub-pathway: 5-aminolevulinate from glycine
Step 1 of 1: 5-aminolevulinate synthase (EC 2.3.1.37). Genes: CCHL11_03515 (A0A1Q8S0E6)
  succinyl-CoA + glycine + H(+) = 5-aminolevulinate + CO2 + CoA [RHEA:12921]

Sub-pathway: coproporphyrinogen-III from 5-aminolevulinate
Step 1 of 4: porphobilinogen synthase (EC 4.2.1.24). Genes: CCHL11_08439 (A0A1Q8RQ85)
  2 5-aminolevulinate = porphobilinogen + 2 H2O + H(+) [RHEA:24064]
Step 2 of 4: hydroxymethylbilane synthase (EC 2.5.1.61). Genes: CCHL11_07664 (A0A1Q8RCQ0)
  4 porphobilinogen + H2O = hydroxymethylbilane + 4 NH4(+) [RHEA:13185]
Step 4 of 4: uroporphyrinogen decarboxylase (EC 4.1.1.37). Genes: CCHL11_08681 (A0A1Q8RCH1)
  uroporphyrinogen III + 4 H(+) = coproporphyrinogen III + 4 CO2 [RHEA:19865]
  uroporphyrinogen I + 4 H(+) = coproporphyrinogen I + 4 CO2 [RHEA:31239]

Sub-pathway: protoporphyrin-IX from protoporphyrinogen-IX
Step 1 of 1: protoporphyrinogen oxidase (EC 1.3.3.4). Genes: CCHL11_00322 (A0A1Q8RTU6)
  protoporphyrinogen IX + 3 O2 = protoporphyrin IX + 3 H2O2 [RHEA:25576]

Not placed at a step:
Other members. Genes: CCHL11_06719 (A0A1Q8RYZ6), CCHL11_02882 (A0A1Q8S1A8), CCHL11_04704 (A0A1Q8S1R3)

Pathway: protoporphyrin-IX biosynthesis (porphyrin-containing compound metabolism) in Colletotrichum chlorophyti.
